N-acetylneuraminate degradation in Paenalicyclobacillus macrosporangiidus

Class: Amino-sugar metabolism. Proteins placed by automatic annotation (unreviewed entries).

Sub-pathway: D-fructose 6-phosphate from N-acetylneuraminate
Step 5 of 5: glucosamine-6-phosphate deaminase (EC 3.5.99.6). Genes: nagB (SAMN05421543_11616, A0A1I7KHB8)
  alpha-D-glucosamine 6-phosphate + H2O = beta-D-fructose 6-phosphate + NH4(+) [RHEA:12172]
